Organism: Daucus carota
Source: MapMan bin assignment (PLAZA 5.0)

Genes assigned to this bin (1):
- DCAR_025927

MapMan bin: RNA processing > pre-mRNA splicing > U2-type-intron-specific major spliceosome > U2 small nuclear ribonucleoprotein particle (snRNP) > splicing factor 3B complex > component SF3B4
Identifier: 16.2.1.2.4.4
Parent bin: RNA processing > pre-mRNA splicing > U2-type-intron-specific major spliceosome > U2 small nuclear ribonucleoprotein particle (snRNP) > splicing factor 3B complex
